Pathway: Teichoic acid biosynthesis - Cyanothece sp. PCC 7425
KEGG pathway cyn00552
Organism: Cyanothece sp. PCC 7425 (Prokaryotes > Bacteria > Cyanobacteriota > Cyanothece)
Derived from the reference map by orthology, which does not show that the pathway is active here.
Class: Metabolism > Glycan biosynthesis and metabolism

[Reactions]
- di-trans,poly-cis-Undecaprenyl diphosphate => di-trans,poly-cis-Undecaprenyl phosphate. di-trans,poly-cis-Undecaprenyl diphosphate + H2O <=> di-trans,poly-cis-Undecaprenyl phosphate + Orthophosphate (R05627, EC 3.6.1.27). Catalysed by undecaprenyl-diphosphatase: Cyan7425_3549.
- UDP-N-acetyl-D-glucosamine + di-trans,poly-cis-Undecaprenyl phosphate => N-Acetyl-alpha-D-glucosaminyl-diphospho-ditrans,octacis-undecaprenol. UDP-N-acetyl-D-glucosamine + di-trans,poly-cis-Undecaprenyl phosphate <=> N-Acetyl-alpha-D-glucosaminyl-diphospho-ditrans,octacis-undecaprenol + UMP (R12859, EC 2.7.8.33). Catalysed by UDP-GlcNAc:undecaprenyl-phosphate/decaprenyl-phosphate GlcNAc-1-phosphate transferase: Cyan7425_1677.
- N-Acetyl-alpha-D-glucosaminyl-diphospho-ditrans,octacis-undecaprenol + UDP-N-acetyl-D-mannosamine => N-Acetyl-beta-D-mannosaminyl-(1->4)-N-acetyl-alpha-D-glucosaminyl-diphospho-ditrans,octacis-undecaprenol. UDP-N-acetyl-D-mannosamine + N-Acetyl-alpha-D-glucosaminyl-diphospho-ditrans,octacis-undecaprenol <=> N-Acetyl-beta-D-mannosaminyl-(1->4)-N-acetyl-alpha-D-glucosaminyl-diphospho-ditrans,octacis-undecaprenol + UDP (R06129, EC 2.4.1.187). Catalysed by N-acetylglucosaminyldiphosphoundecaprenol N-acetyl-beta-D-mannosaminyltransferase: Cyan7425_1708, Cyan7425_2154, Cyan7425_3277.

[Other genes on the map]
- Cyan7425_3856: cell envelope-related transcriptional attenuator [K01005; EC 2.7.8.-]
